# Coenzyme metabolism > iron-sulfur cluster assembly machinery > plastidial SUF system > assembly phase > SUF-SE sulfur transfer complex > cysteine desulfurase activator component SUF-E2/3

Organism: Prasinoderma coloniale
Source: MapMan bin assignment (PLAZA 5.0)

Genes assigned to this bin (1):
- PRCOL_00000686

Identifier: 7.11.1.1.2.3
Parent bin: Coenzyme metabolism > iron-sulfur cluster assembly machinery > plastidial SUF system > assembly phase > SUF-SE sulfur transfer complex
